Pentose phosphate pathway in Methylobacterium terrae

Class: Carbohydrate degradation. Proteins placed by automatic annotation (unreviewed entries).

Sub-pathway: D-ribose 5-phosphate from D-ribulose 5-phosphate (non-oxidative stage)
Step 1 of 1: ribose-5-phosphate isomerase (EC 5.3.1.6). Genes: rpiA (DK419_14085, A0A2U8WMI9)
  aldehydo-D-ribose 5-phosphate = D-ribulose 5-phosphate [RHEA:14657]

Sub-pathway: D-glyceraldehyde 3-phosphate and beta-D-fructose 6-phosphate from D-ribose 5-phosphate and D-xylulose 5-phosphate (non-oxidative stage)
Step 2 of 3: transaldolase (EC 2.2.1.2). Genes: tal (DK419_05665, A0A2U8WJX0)
  D-sedoheptulose 7-phosphate + D-glyceraldehyde 3-phosphate = D-erythrose 4-phosphate + beta-D-fructose 6-phosphate [RHEA:17053]

Sub-pathway: D-ribulose 5-phosphate from D-glucose 6-phosphate (oxidative stage)
Step 1 of 3: glucose-6-phosphate dehydrogenase (NADP(+)) (EC 1.1.1.49); glucose-6-phosphate dehydrogenase [NAD(P)(+)] (EC 1.1.1.363). Genes: zwf (DK419_06285, A0A2U8WII1), zwf (DK419_07780, A0A2U8WJ77), zwf (DK419_05655, A0A2U8WKM6)
  D-glucose 6-phosphate + NADP(+) = 6-phospho-D-glucono-1,5-lactone + NADPH + H(+) [RHEA:15841]
Step 2 of 3: 6-phosphogluconolactonase (EC 3.1.1.31). Genes: pgl (DK419_05650, A0A2U8WI04)
  6-phospho-D-glucono-1,5-lactone + H2O = 6-phospho-D-gluconate + H(+) [RHEA:12556]

Not placed at a step:
Other members. Genes: gnd (DK419_05660, A0A2U8WI81)
